Lipooligosaccharide biosynthesis in Pandoraea nosoerga

Class: Bacterial outer membrane biogenesis. Proteins placed by automatic annotation (unreviewed entries).

Other members. Genes: PNO31109_04319 (A0A5E4Y7G7)
